A KEGG organism pathway
Organism: Odocoileus virginianus (white-tailed deer) (Eukaryotes > Animals > Mammals > Artiodactyla)
Projected from a reference pathway through KEGG orthologs, so not all of it need apply to this organism.

Interactions and regulation (reference wiring, genes placed by orthology):
- Key: -> activation, -| inhibition, => induced expression, =| repressed expression, --- binding, -+- dissociation, ..> indirect effect, -/- lost interaction, ... state change.
- CD40LG -> CD40

Genes:
- TNF (110146721): tumor necrosis factor superfamily, member 2 [K03156]
- CD40 (110133347): (RefSeq) tumor necrosis factor receptor superfamily member 5 isoform X5 [K03160]
- CD40LG (110126004): (RefSeq) CD40 ligand [K03161]
- 110146217: interleukin 3 [K04736]
- IL5 (110141109): interleukin 5 [K05428]
- IL4 (110134351): interleukin 4 [K05430]
- IL13 (110134347): interleukin 13 [K05435]
- IL10 (110141874): interleukin 10 [K05443]
- 110143069: SLA class II histocompatibility antigen, DQ haplotype D alpha chain [K06752]
- 110152671: HLA class II histocompatibility antigen, DR alpha chain [K06752]
- FCER1G (110146299): high affinity immunoglobulin epsilon receptor subunit gamma [K07983]
- FCER1A (110132651): high affinity immunoglobulin epsilon receptor subunit alpha [K08089]
- MS4A2 (110134410): high affinity immunoglobulin epsilon receptor subunit beta [K08090]
- 110145795: C-C motif chemokine 11 [K16597]

The pathway described above: Asthma - Odocoileus virginianus (white-tailed deer)
KEGG pathway ovr05310
Class: Human Diseases > Immune disease

Asthma is a complex syndrome with many clinical phenotypes in both adults and children. Its major characteristics include a variable degree of airflow obstruction, bronchial hyperresponsiveness, and airway inflammation. Inhaled allergens encounter antigen presenting cells (APC) that line the airway. Upon recognition of the antigen and activation by APC, naive T cells differentiate into TH2 cells. Activated TH2 stimulate the formation of IgE by B cells. IgE molecules bind to IgE receptors located on mast cells. The crosslinking of mast-cell-bound IgE by allergens leads to the release of biologically active mediators (histamine, leukotrienes) by means of degranulation and, so, to the immediate symptoms of allergy. Mast cells also release chemotactic factors that contribute to the recruitment of inflammatory cells, particularly eosinophils, whose proliferation and differentiation from bone marrow progenitors is promoted by IL-5. The activation of eosinophils leads to release of toxic granules and oxygen free radicals that lead to tissue damage and promote the development of chronic inflammation.
